Organism: Adhaeribacter aerolatus. Proteins placed by automatic annotation (unreviewed entries).

Sub-pathway: protein N(6)-(lipoyl)lysine from octanoyl-[acyl-carrier-protein]
Step 1 of 2: lipoyl(octanoyl) transferase (EC 2.3.1.181). Genes: lipB (AAE02nite_05510, A0A512ATH5)
  octanoyl-[ACP] + L-lysyl-[protein] = N(6)-octanoyl-L-lysyl-[protein] + holo-[ACP] + H(+) [RHEA:17665]
Step 2 of 2: lipoyl synthase (EC 2.8.1.8). Genes: lipA (AAE02nite_38660, A0A512B2K3)
  [[Fe-S] cluster scaffold protein carrying a second [4Fe-4S](2+) cluster] + N(6)-octanoyl-L-lysyl-[protein] + 2 oxidized [2Fe-2S]-[ferredoxin] + 2 S-adenosyl-L-methionine + 4 H(+) = [[Fe-S] cluster scaffold protein] + N(6)-[(R)-dihydrolipoyl]-L-lysyl-[protein] + 4 Fe(3+) + 2 hydrogen sulfide + 2 5'-deoxyadenosine + 2 L-methionine + 2 reduced [2Fe-2S]-[ferredoxin] [RHEA:16585]

Pathway: protein lipoylation via endogenous pathway (protein modification) in Adhaeribacter aerolatus.
